Spermidine biosynthesis

Organism: Eragrostis curvula
Source: Plant Reactome R-ECU-1119343; GO: spermidine biosynthetic process (GO:0008295)

Inferred computationally, by protein orthology, from the curated rice pathway; names of forms and residue numbers follow that pathway's proteins.

Parent pathway: Amine and polyamine biosynthesis

Steps:

Reaction 1: Spermidine synthase
Reaction: Putrescine + dc-AdoMet -> MTAD + SPM
Compartment: cytosol
Enzyme or catalyst: spermidine synthase, spermidine synthase activity (EC 2.5.1.16)
Where:
  Putrescine = 1,4-butanediammonium
  dc-AdoMet = S-adenosylmethioninaminium
  MTAD = 5'-S-methyl-5'-thioadenosine
  SPM = spermidine(3+)
  spermidine synthase = any of EJB05_42163, EJB05_12857
Follows, from another pathway: N-carbamoylputrescine amidase (in Putrescine biosynthesis II)

Genes (2): EJB05_12857, EJB05_42163